L-kynurenine degradation in Aliiglaciecola lipolytica E3

Class: Amino-acid degradation. Proteins placed by automatic annotation (unreviewed entries).

Sub-pathway: L-alanine and anthranilate from L-kynurenine
Step 1 of 1: kynureninase (EC 3.7.1.3). Genes: kynU (GLIP_1579, K6YC39)
  3-hydroxy-L-kynurenine + H2O = 3-hydroxyanthranilate + L-alanine + H(+) [RHEA:25143]
  L-kynurenine + H2O = anthranilate + L-alanine + H(+) [RHEA:16813]
